# Sulfur relay system - Blautia liquoris
KEGG pathway bliq04122
Organism: Blautia liquoris (Prokaryotes > Bacteria > Clostridia > Blautia)
Projected from a reference pathway through KEGG orthologs, so not all of it need apply to this organism.
Only part of this genome's gene assignments is listed here.
Class: Genetic Information Processing > Folding, sorting and degradation

Ubiquitin and ubiquitin-like proteins (Ubls) are signalling messengers that control many cellular functions, such as cell proliferation, apoptosis, and DNA repair. It is suggested that Ub-protein modification evolved from prokaryotic sulfurtransfer systems. Molybdenum cofactor (Moco) and thiamin are sulfur-containing cofactors whose biosynthesis includes a key sulfur transfer step that uses unique sulfur carrier proteins, MoaD and ThiS. Ubiquitin, MoaD, and ThiS are all structurally related proteins whose C-termini are activated through adenylation by homologous E1-like enzymes. s2T biosynthesis may share similar chemistry with Moco and thiamin synthesis. In Saccharomyces cerevisiae, Urm1 and Uba4 function as part of a ubl protein conjugation system, though they have sequence homology to bacterial sulfur-transfer enzymes and the ability to function in sulfur transfer.

Genes:
- mnmA (INP51_03410): tRNA-uridine 2-sulfurtransferase [K00566; EC 2.8.1.13]
- thiI (INP51_02235): tRNA uracil 4-sulfurtransferase [K03151; EC 2.8.1.4]
- moaC (INP51_05695): cyclic pyranopterin monophosphate synthase [K03637; EC 4.6.1.17]
- moaA (INP51_08375): GTP 3',8-cyclase [K03639; EC 4.1.99.22]
